A KEGG organism pathway
Organism: Stutzerimonas decontaminans (Prokaryotes > Bacteria > other Gammaproteobacteria > Stutzerimonas)
Projected from a reference pathway through KEGG orthologs, so not all of it need apply to this organism.

Interactions and regulation (reference wiring, genes placed by orthology):
- Key: -> activation, -| inhibition, => induced expression, =| repressed expression, --- binding, -+- dissociation, ..> indirect effect, -/- lost interaction, ... state change.
- Sulfate/Thiosulfate is linked to the complex of UIB01_13070 [cysA] + UIB01_13065 [cysW] + UIB01_13060 [cysU] (relation type not given)
- Orthophosphate is linked to the complex of UIB01_01120 [pstB] + UIB01_01115 [pstA] + UIB01_01110 [pstC] + UIB01_01105 [pstS]/UIB01_11010 [pstS] (relation type not given)
- Nitrate/Nitrite/Cyanate is linked to the complex of UIB01_00755 [nrtC] + UIB01_00760 [nrtB] + UIB01_00765 [nrtA] (relation type not given)
- Orthophosphoric monoester is linked to the complex of UIB01_00485 [phnC]/UIB01_06150 [phnC] + UIB01_00475 [phnE]/UIB01_06140 [phnE]/UIB01_06145 [phnE] + UIB01_00480 [phnD]/UIB01_06155 [phnD] (relation type not given)
- Spermidine/Putrescine is linked to UIB01_19740 [potD] (relation type not given)
- Fe3+ is linked to the complex of UIB01_06020 [afuC] + UIB01_00910 [afuB] + UIB01_00905 [afuA] (relation type not given)
- Molybdate is linked to the complex of UIB01_15270 [modC] + UIB01_15265 [modB] + UIB01_15260 [modA] (relation type not given)
- L-Cystine is linked to the complex of UIB01_09805 [tcyC] + UIB01_09810 [tcyB] + UIB01_09815 [tcyA] (relation type not given)
- L-Amino acid is linked to the complex of glnQ + UIB01_16260 [aapM] + UIB01_16265 [aapQ] + UIB01_16270 [aapJ] (relation type not given)
- Lipoprotein is linked to the complex of UIB01_07830 [lolD]/UIB01_08430 [lolD] + UIB01_07825 [lolC_E_F]/UIB01_07835 [lolC_E_F]/UIB01_08435 [lolC_E_F] (relation type not given)
- Putrescine is linked to the complex of UIB01_21785 [potI] + UIB01_21795 [potG] + UIB01_21800 [potF]/UIB01_21805 [potF] + UIB01_21790 [potH] (relation type not given)
- Lipopolysaccharide is linked to the complex of UIB01_04635 [lptB] + UIB01_05755 [lptG] + UIB01_05750 [lptF] (relation type not given)
- Heme is linked to the complex of UIB01_08260 [ccmA] + UIB01_08265 [ccmB] + UIB01_08270 [ccmC] (relation type not given)
- Maltose/Maltodextrin is linked to the complex of UIB01_17690 [malK]/UIB01_09025 [msmX] + malG + malF + malE (relation type not given)
- Galactose oligosaccharide/Cyclomaltodextrin/Maltodextrin is linked to UIB01_17690 [malK]/UIB01_09025 [msmX] (relation type not given)
- L-Lysine/L-Arginine/L-Ornithine is linked to the complex of UIB01_00645 [putative lysine/arginine/ornithine/histidine/octopine transport system permease protein] + UIB01_00655 [putative lysine/arginine/ornithine/histidine/octopine transport system ATP-binding protein] + UIB01_00640 [putative lysine/arginine/ornithine/histidine/octopine transport system permease protein] + UIB01_00650 [putative lysine/arginine/ornithine/histidine/octopine transport system substrate-binding protein] (relation type not given)
- L-Valine/L-Leucine/L-Isoleucine is linked to the complex of UIB01_06110 [livF]/UIB01_16530 [livF]/UIB01_19510 [livF] + livG/UIB01_16535 [livG]/UIB01_19505 [livG] + livM/UIB01_16515 [livM]/UIB01_19520 [livM] + UIB01_06125 [livH]/UIB01_16520 [livH]/UIB01_19515 [livH] + UIB01_06130 [livK] group (UIB01_06130 [livK], UIB01_10645 [livK], UIB01_16070 [livK], UIB01_16525 [livK], UIB01_19500 [livK]) (relation type not given)
- Melibiose/Raffinose/Isomaltotriose is linked to UIB01_09025 [msmX] (relation type not given)
- Mannitol/D-Sorbitol is linked to UIB01_17690 [malK]/UIB01_09025 [msmX] (relation type not given)
- D-Methionine is linked to the complex of UIB01_21925 [metN] + UIB01_21930 [metI] + UIB01_21935 [metQ] (relation type not given)
- Urea is linked to the complex of UIB01_02560 [urtE]/UIB01_14640 [urtE] + UIB01_02565 [urtD]/UIB01_14645 [urtD] + UIB01_02570 [urtC]/UIB01_14650 [urtC] + UIB01_02575 [urtB]/UIB01_14655 [urtB] + UIB01_02580 [urtA]/UIB01_14660 [urtA] (relation type not given)
- Sucrose/Maltose/alpha,alpha-Trehalose is linked to UIB01_09025 [msmX] (relation type not given)
- alpha,alpha-Trehalose/Maltose is linked to UIB01_17690 [malK] (relation type not given)
- Cellobiose is linked to UIB01_09025 [msmX] (relation type not given)
- alpha-1,5-L-Arabinobiose/alpha-1,5-L-Arabinotriose/alpha-1,5-L-Arabinotetraose is linked to UIB01_09025 [msmX] (relation type not given)
- Chitobiose is linked to UIB01_09025 [msmX] (relation type not given)
- Phospholipid is linked to the complex of UIB01_04660 [mlaF]/UIB01_21685 [mlaF] + UIB01_04665 [mlaE]/UIB01_21680 [mlaE] + UIB01_04675 [mlaC] + UIB01_04670 [mlaD]/UIB01_21690 [mlaD] + UIB01_04680 [mlaB] (relation type not given)
- Vitamin B12 is linked to UIB01_17925 [btuF] (relation type not given)
- D-Glucose/D-Mannose is linked to the complex of UIB01_09025 [msmX] + UIB01_09020 [gtsC] + UIB01_09015 [gtsB] + UIB01_09010 [gtsA] (relation type not given)
- Adenosine/Inosine/Uridine is linked to the complex of UIB01_03355 [bmpA]/UIB01_05635 [bmpA] + UIB01_03370 [nupC]/UIB01_06485 [nupC] + UIB01_03360 [nupA]/UIB01_06495 [nupA] + UIB01_03365 [nupB]/UIB01_06490 [nupB] (relation type not given)
- Zinc cation is linked to the complex of UIB01_21905 [znuC] + UIB01_21910 [znuB] + UIB01_21895 [znuA] (relation type not given)

Genes:
- UIB01_13055: ABC transporter permease [K23163]
- UIB01_13060: sulfate ABC transporter permease [K02046]
- UIB01_13065: sulfate ABC transporter permease [K02047]
- UIB01_13070: sulfate ABC transporter ATP-binding protein [K02045; EC 7.3.2.3]
- UIB01_00765: bicarbonate-binding protein [K15576]
- UIB01_00760: bicarbonate ABC transporter permease [K15577]
- UIB01_00755: nitrate ABC transporter ATP-binding protein [K15578; EC 7.3.2.4]
- UIB01_15260: molybdate ABC transporter substrate-binding protein [K02020]
- UIB01_15265: molybdenum ABC transporter permease [K02018]
- UIB01_15270: molybdenum ABC transporter ATP-binding protein [K02017; EC 7.3.2.5]
- UIB01_00905: iron ABC transporter substrate-binding protein [K02012]
- UIB01_00910: iron ABC transporter permease [K02011]
- UIB01_06020: iron ABC transporter ATP-binding protein [K02010; EC 7.2.2.7]
- UIB01_19740: spermidine/putrescine ABC transporter substrate-binding protein [K11069]
- UIB01_21800: spermidine/putrescine ABC transporter substrate-binding protein [K11073]
- UIB01_21805: spermidine/putrescine ABC transporter substrate-binding protein [K11073]
- UIB01_21785: spermidine/putrescine ABC transporter permease [K11074]
- UIB01_21790: spermidine/putrescine ABC transporter permease [K11075]
- UIB01_21795: transporter [K11076; EC 7.6.2.16]
- malE (UIB01_17720): sugar ABC transporter substrate-binding protein [K10108]
- malF (UIB01_17715): maltose transporter membrane protein [K10109]
- malG (UIB01_17710): maltose transporter permease [K10110]
- UIB01_17690: maltose/maltodextrin transporter ATP-binding protein [K10111; EC 7.5.2.-]
- UIB01_09025: sugar ABC transporter ATPase [K10112; EC 7.5.2.-]
- UIB01_04675: toluene tolerance protein [K07323]
- UIB01_04670: organic solvent ABC transporter substrate-binding protein [K02067]
- UIB01_21690: ABC transporter permease [K02067]
- UIB01_04665: ABC transporter permease [K02066]
- UIB01_21680: ABC transporter permease [K02066]
- UIB01_04680: anti-sigma factor antagonist [K07122]
- UIB01_04660: ABC transporter ATP-binding protein [K02065]
- UIB01_21685: iron ABC transporter ATP-binding protein [K02065]
- UIB01_03355: bis(5'-nucleosyl)-tetraphosphatase [K07335]
- UIB01_05635: ABC transporter substrate-binding protein [K07335]
- UIB01_03365: ABC transporter permease [K23535]
- UIB01_06490: sugar ABC transporter permease [K23535]
- UIB01_03370: ABC transporter permease [K23536]
- UIB01_06485: ABC transporter permease [K23536]
- UIB01_03360: ABC transporter ATP-binding protein [K23537]
- UIB01_06495: ABC transporter [K23537]
- UIB01_09010: sugar ABC transporter substrate-binding protein [K17315]
- UIB01_09015: sugar ABC transporter permease [K17316]
- UIB01_09020: sugar ABC transporter permease [K17317]
- UIB01_01105: phosphate-binding protein [K02040]
- UIB01_11010: membrane protein [K02040]
- UIB01_01110: phosphate ABC transporter permease [K02037]
- UIB01_01115: phosphate ABC transporter permease [K02038]
- UIB01_01120: phosphate ABC transporter ATP-binding protein [K02036; EC 7.3.2.1]
- UIB01_00480: alkylphosphonate ABC transporter substrate-binding protein [K02044]
- UIB01_06155: phosphonate ABC transporter substrate-binding protein [K02044]
- UIB01_00475: phosphonate ABC transporter permease [K02042]
- UIB01_06140: phosphonate ABC transporter permease [K02042]
- UIB01_06145: ABC transporter permease [K02042]
- UIB01_00485: phosphonate/organophosphate ester transporter subunit [K02041; EC 7.3.2.2]
- UIB01_06150: phosphonate ABC transporter [K02041; EC 7.3.2.2]
- UIB01_16270: amino acid ABC transporter substrate-binding protein [K09969]
- UIB01_16265: amino acid ABC transporter permease [K09970]
- UIB01_16260: amino acid ABC transporter permease [K09971]
- glnQ (UIB01_16255): glutamine ABC transporter ATP-binding protein [K09972; EC 7.4.2.1]
- UIB01_09815: cystine transporter subunit [K02424]
- UIB01_09810: amino acid ABC transporter permease [K10009]
- UIB01_09805: amino acid ABC transporter ATP-binding protein [K10010; EC 7.4.2.1]
- UIB01_00650: amino acid ABC transporter [K23055]
- UIB01_00645: ABC transporter permease [K23056]
- UIB01_00640: ABC transporter permease [K23057]
- UIB01_00655: amino acid transporter [K23058; EC 7.4.2.1]
- UIB01_06130: leucine ABC transporter substrate-binding protein [K01999]
- UIB01_10645: branched-chain amino acid ABC transporter substrate-binding protein [K01999]
- UIB01_16070: branched-chain amino acid ABC transporter substrate-binding protein [K01999]
- UIB01_16525: ABC transporter permease [K01999]
- UIB01_19500: ABC transporter permease [K01999]
- UIB01_06125: branched-chain amino acid transporter permease subunit LivH [K01997]
- UIB01_16520: ABC transporter permease [K01997]
- UIB01_19515: ABC transporter permease [K01997]
- livM (UIB01_06120): leucine/isoleucine/valine transporter permease subunit [K01998]
- UIB01_16515: ABC transporter permease [K01998]
- UIB01_19520: ABC transporter permease [K01998]
- livG (UIB01_06115): leucine/isoleucine/valine transporter ATP-binding subunit [K01995]
- UIB01_16535: amino acid ABC transporter ATP-binding protein [K01995]
- UIB01_19505: amino acid ABC transporter ATP-binding protein [K01995]
- UIB01_06110: ABC transporter ATP-binding protein [K01996]
- UIB01_16530: histidinol dehydrogenase [K01996]
- UIB01_19510: histidinol dehydrogenase [K01996]
- UIB01_21935: methionine ABC transporter substrate-binding protein [K02073]
- UIB01_21930: metal ABC transporter permease [K02072]
- UIB01_21925: methionine ABC transporter ATP-binding protein [K02071]
- UIB01_02580: branched-chain amino acid ABC transporter substrate-binding protein [K11959]
- UIB01_14660: ABC transporter substrate-binding protein [K11959]
- UIB01_02575: urea ABC transporter permease [K11960]
- UIB01_14655: urea ABC transporter permease [K11960]
- UIB01_02570: amino acid ABC transporter permease [K11961]
- UIB01_14650: urea ABC transporter permease [K11961]
- UIB01_02565: urea ABC transporter ATP-binding protein [K11962]
- UIB01_14645: urea ABC transporter ATP-binding protein [K11962]
- UIB01_02560: urea ABC transporter ATP-binding protein [K11963]
- UIB01_14640: urea ABC transporter ATP-binding protein [K11963]
- UIB01_10690: hypothetical protein [K13893]
- UIB01_10695: ABC transporter substrate-binding protein [K13893]
- UIB01_10685: microcin ABC transporter permease [K13894]
- UIB01_10680: ABC transporter permease [K13895]
- UIB01_10675: microcin ABC transporter ATP-binding protein [K13896]
- UIB01_17925: iron-hydroxamate ABC transporter substrate-binding protein [K06858]
- UIB01_21895: ABC transporter substrate-binding protein [K09815]
- UIB01_21910: membrane protein [K09816]
- UIB01_21905: zinc ABC transporter ATP-binding protein [K09817; EC 7.2.2.20]
- UIB01_07825: cell division protein FtsX [K09808]
- UIB01_07835: multidrug ABC transporter substrate-binding protein [K09808]
- UIB01_08435: membrane protein [K09808]
- UIB01_07830: ABC transporter [K09810; EC 7.6.2.-]
- UIB01_08430: ABC transporter ATP-binding protein [K09810; EC 7.6.2.-]
- UIB01_08275: hemagglutination activity protein [K02196]
- UIB01_08270: heme ABC transporter permease [K02195]
- UIB01_08265: heme transporter [K02194]
- UIB01_08260: cytochrome C biogenesis protein CcmA [K02193; EC 7.6.2.5]
- UIB01_05750: permease [K07091]
- UIB01_05755: permease [K11720]
- UIB01_04635: sugar ABC transporter ATP-binding protein [K06861; EC 7.5.2.5]
- UIB01_03530: membrane protein [K19341]
- UIB01_03525: copper ABC transporter ATP-binding protein [K19340]
- UIB01_01290: cell division protein FtsX [K09811]
- UIB01_01285: cell division protein FtsE [K09812]
- UIB01_02085: lipid transporter ATP-binding/permease [K11085; EC 7.5.2.6]
- UIB01_00245: multidrug ABC transporter ATP-binding protein [K18893]

Compounds on the reference map, across all species:
Orthophosphate; L-Glutamate; D-Glucose; Heme; Manganese; Glycine; Zinc cation; L-Alanine; L-Lysine; L-Aspartate; Glutathione; Sulfate; L-Arginine; L-Glutamine; L-Serine; Copper; L-Ornithine; L-Phenylalanine; Urea; Nitrite; Sucrose; sn-Glycerol 3-phosphate; D-Fructose; Oligopeptide; Dipeptide; Choline; Glycerol; Biotin; D-Ribose; L-Leucine; Putrescine; L-Histidine; myo-Inositol; N-Acetyl-D-glucosamine; L-Proline; L-Amino acid; D-Mannose; Cobalt ion; D-Xylose; L-Valine; Cellobiose; L-Threonine; Maltose; Adenosine; Lactose; Nitrate; Taurine; Riboflavin; L-Arabinose; HCO3-; Nickel; Inosine; Uridine; Spermidine; Thiosulfate; Deoxyguanosine; D-Galacturonate; Lipopolysaccharide; Thiamine; Xylitol; Guanosine; Mannitol; L-Isoleucine; 5-Aminolevulinate; Pectate; Cytidine; Carnitine; L-Cystine; Raffinose; Erythritol; Deoxyuridine; Deoxyadenosine; Betaine; D-Sorbitol; D-Methionine; Phospholipid; Deoxycytidine; Choline sulfate; Cyclomaltodextrin; alpha,alpha-Trehalose; Orthophosphoric monoester; Hydroxyproline; Inositol 1-phosphate; 4-Trimethylammoniobutanoate; 4-Amino-5-hydroxymethyl-2-methylpyrimidine; Sodium cation; Cyanate; D-Allose; Phthalate; Xylobiose; Bacitracin; Chitobiose; Nopaline; D-Rhamnose; Xanthosine; Lipoprotein; Maltotriose; Maltodextrin; Oleandomycin; Isomaltotriose; Digalacturonate; 2-Aminoethylphosphonate; Galactose oligosaccharide; Methyl beta-D-galactoside; (E)-4-(Trimethylammonio)but-2-enoate; Octopine; Ciprofloxacin; Melibiose; Deoxyinosine; Vitamin B12; Fe(III)hydroxamate; Fe(III)dicitrate; Fe-enterobactin; Molybdate; Norfloxacin; Capsular polysaccharide; Lipo-oligosaccharide; Teichoic acid; Hemine; Sparfloxacin; Moxifloxacin; Polymyxin B; Colistin sulfate; Fe2+; Fe3+; Alkanesulfonate; Coelichelin; AI-2; Mannopine; Nickel(2+); N-Formyl-4-amino-5-aminomethyl-2-methylpyrimidine; alpha-1,5-L-Arabinobiose; alpha-1,5-L-Arabinotriose; alpha-1,5-L-Arabinotetraose; Aldotetraouronic acid; Tungstate; D-Galactofuranose; S-Methyl-L-cysteine; Maltotetraose

This pathway is ABC transporters - Stutzerimonas decontaminans.
KEGG pathway pstu02010
Class: Environmental Information Processing > Membrane transport

The ATP-binding cassette (ABC) transporters form one of the largest known protein families, and are widespread in bacteria, archaea, and eukaryotes. They couple ATP hydrolysis to active transport of a wide variety of substrates such as ions, sugars, lipids, sterols, peptides, proteins, and drugs. The structure of a prokaryotic ABC transporter usually consists of three components; typically two integral membrane proteins each having six transmembrane segments, two peripheral proteins that bind and hydrolyze ATP, and a periplasmic (or lipoprotein) substrate-binding protein. Many of the genes for the three components form operons as in fact observed in many bacterial and archaeal genomes. On the other hand, in a typical eukaryotic ABC transporter, the membrane spanning protein and the ATP-binding protein are fused, forming a multi-domain protein with the membrane-spanning domain (MSD) and the nucleotide-binding domain (NBD).
